# Coenzyme metabolism > NAD/NADP biosynthesis > de-novo pathway > quinolinate phosphoribosyl transferase

Organism: Chara braunii
Source: MapMan bin assignment (PLAZA 5.0)

Genes assigned to this bin (1):
- CBR_g30917

Identifier: 7.9.1.3
Parent bin: Coenzyme metabolism > NAD/NADP biosynthesis > de-novo pathway
